Organism: Lupinus albus
Source: MapMan bin assignment (PLAZA 5.0)

Ubc13-Uev1 conjugating E2 complex (9):
Lalb_Chr01g0003731, Lalb_Chr05g0222271, Lalb_Chr06g0172531, Lalb_Chr14g0375051, Lalb_Chr16g0387651, Lalb_Chr19g0137761, Lalb_Chr21g0315991, Lalb_Chr21g0316001, Lalb_Chr21g0316011

Ligating E3 (9):
Lalb_Chr01g0007261, Lalb_Chr02g0158141, Lalb_Chr07g0184311, Lalb_Chr08g0230871, Lalb_Chr11g0069871, Lalb_Chr13g0296681, Lalb_Chr23g0272631, Lalb_Chr23g0277661, Lalb_Chr25g0284261

MapMan bin: Protein homeostasis > ubiquitin-proteasome system > ubiquitin-fold protein conjugation > ubiquitin conjugation (ubiquitylation) > polyubiquitination
Identifier: 19.2.2.1.5
Parent bin: Protein homeostasis > ubiquitin-proteasome system > ubiquitin-fold protein conjugation > ubiquitin conjugation (ubiquitylation)
Child terms with annotated genes: Protein homeostasis > ubiquitin-proteasome system > ubiquitin-fold protein conjugation > ubiquitin conjugation (ubiquitylation) > polyubiquitination > Ubc13-Uev1 conjugating E2 complex (9); Protein homeostasis > ubiquitin-proteasome system > ubiquitin-fold protein conjugation > ubiquitin conjugation (ubiquitylation) > polyubiquitination > ligating E3 protein (RGLG) (9)
